Proteasomal Pup-dependent pathway in Cellulomonas humilata

Class: Protein degradation. Proteins placed by automatic annotation (unreviewed entries).

Other members. Genes: prcB (HP550_21385, A0A7Y6A537), pafA (HP550_21375, A0A7Y6A663), prcA (HP550_21380, A0A7Y6A795), pup (HP550_21390, A0A7Y6DYM9)
